D-myo-inositol (1,4,5)-trisphosphate biosynthesis

Organism: Linum usitatissimum
Source: FlaxCyc enzyme list, placed on PMN pathways by enzyme name (computationally predicted pathway/genome database)

Identifier: PWY-6351
Synonyms: IP3 biosynthesis
Pathway class: Cyclitol Biosynthesis
Linked pathways: D-myo-inositol (1,4,5)-trisphosphate -> D-myo-inositol (1,3,4)-trisphosphate biosynthesis; myo-inositol -> myo-inositol biosynthesis
Evidence in the reference record: computational

Summary (from the reference record of this pathway):
General Background myo-Inositol-containing phospholipids play an important role in the control of cellular functions within eukaryotic cells, being part of the intracellular signal transductions pathways from various regulators, including hormones, neurotransmitters, growth factors, and serum [PMID 164246]. When these regulators interact with their receptors in cell membranes, they induce the hydrolysis of certain phosphoinositides to produce second messenger molecules. A particularly important reaction is the cleavage of 1-phosphatidyl-1D-myo-inositol 4,5-bisphosphate, which produces two important secondary messaengers. One of the cleavage products, D-myo-inositol (1,4,5)-trisphosphate, mobilizes Ca2+ ions from intracellular vesicular stores [PMID 6605482, 6146314] while the other product, 1,2-diacyl-sn-glycerol, activates protein kinase C [PMID 438153, 6232463], resulting in a variety of biochemical and pharmacological responses. The second messengers derived from inositol phospholipids are crucial for initiation of cellular activation, proliferation, differentiation and apoptosis. Variability in the sensitivity of individual receptors to D-myo-inositol (1,4,5)-trisphosphate is a key factor that determines whether transient fluxes of Ca2+ release are destined to remain a localized phenomenon, or instead are recruited to produce calcium waves that sweep across the cell. About This Pathway Phosphatidylinositol is synthesized from CDP-diacylglycerol and myo-inositol by phosphatidylinositol synthase. This compound can be phosphorylated by several kinases. In this pathway, it is converted by phosphatidylinositol 4-kinase enzymes to phosphatidylinositol 4-phosphate, which is phosphorylated again by phosphatidylinositol-4-phosphate 5-kinases to form phosphatidylinositol 4,5-bisphosphate. Even though it has been shown that phosphatidylinositol 4,5-bisphosphate is also synthesized from phosphatidylinositol 5-phosphate [PMID 9367159], it is generally accepted that the majority of the phosphatidylinositol 4,5-bisphosphate in mammalian cells comes from phosphatidylinositol 4-phosphate phosphorylation [PMID 12897244]. The last step in this pathway, which is the most important, is catalyzed by phospholipase C enzymes. These enzymes, acting in response to receptor activation, cleave phosphatidylinositol-4,5-bisphosphate to 1,2-diacylglycerol (DAG) and D-myo-inositol (1,4,5)-trisphosphate (IP3). This signal transduction pathway is common to all eukaryotes, and these enzymes are found from yeast to mammals [PMID 4301226]. However, while yeast only have one or two isoform for each enzyme, mammals have very many isoforms (not all of which are presented here) that are expressed in different tissues and under different circumstances. The presence of so many isoforms enables the transducton of multiple signals without interference in complex networks of signaling cascades that are not yet well understood [PMID 18341203]. For example, humans have at least four isoforms of phosphatidylinositol 4-kinase, four isoforms of phosphatidylinositol-4-phosphate 5-kinase, and eleven isoforms of phospholipase C enzymes that belong to at least six distinct classes [PMID 11395409, 12117804, 17895620].

Reactions in order:
1. a CDP-diacylglycerol + myo-inositol => a 1-phosphatidyl-1D-myo-inositol + CMP + H+ (EC 2.7.8.11; 2.7.8.11-RXN)
   enzyme: phosphatidylinositol synthase, encoded by LUS10014117.G, LUS10019791.G
2. a 1-phosphatidyl-1D-myo-inositol + ATP => a 1-phosphatidyl-1D-myo-inositol 4-phosphate + ADP + H+ (EC 2.7.1.67; 1-PHOSPHATIDYLINOSITOL-KINASE-RXN)
   enzyme: phosphatidylinositol 4-kinase, encoded by LUS10040481.G, LUS10030251.G, LUS10004005.G, LUS10001817.G, LUS10003190.G, LUS10019197.G, LUS10000272.G, LUS10000012.G, LUS10018104.G, LUS10000011.G, LUS10000833.G, LUS10034915.G, LUS10036834.G, LUS10005095.G, LUS10022411.G, LUS10011285.G, LUS10011315.G
3. a 1-phosphatidyl-1D-myo-inositol 4-phosphate + ATP => a 1-phosphatidyl-1D-myo-inositol 4,5-bisphosphate + ADP + H+ (EC 2.7.1.68; 2.7.1.68-RXN)
   enzyme: phosphatidylinositol 4 phosphate 5 kinase, encoded by LUS10029661.G, LUS10010458.G, LUS10020821.G, LUS10024151.G, LUS10008325.G, LUS10022606.G, LUS10007856.G, LUS10014408.G, LUS10021505.G, LUS10028158.G, LUS10025636.G, LUS10018200.G, LUS10027306.G, LUS10003819.G, LUS10023909.G, LUS10031930.G, LUS10003028.G, LUS10002734.G, LUS10008651.G, LUS10035091.G, LUS10028062.G, LUS10012689.G, LUS10001377.G, LUS10042858.G, LUS10039011.G, LUS10039507.G, LUS10015456.G
4. a 1-phosphatidyl-1D-myo-inositol 5-phosphate + ATP => a 1-phosphatidyl-1D-myo-inositol 4,5-bisphosphate + ADP + H+ (EC 2.7.1.149; 2.7.1.149-RXN)
   no enzyme is linked to this step in the database
5. a 1-phosphatidyl-1D-myo-inositol 4,5-bisphosphate + H2O => a 1,2-diacyl-sn-glycerol + D-myo-inositol (1,4,5)-trisphosphate + H+ (EC 3.1.4.11; 3.1.4.11-RXN)
   enzyme: 1-phosphatidylinositol-4,5-bisphosphate phosphodiesterase, encoded by LUS10040664.G, LUS10018240.G, LUS10018241.G, LUS10038319.G, LUS10028287.G, LUS10009891.G, LUS10009894.G, LUS10036182.G, LUS10000649.G, LUS10014845.G, LUS10040199.G
   follows step 3

Genes (57): LUS10014117.G, LUS10019791.G, LUS10040481.G, LUS10030251.G, LUS10004005.G, LUS10001817.G, LUS10003190.G, LUS10019197.G, LUS10000272.G, LUS10000012.G, LUS10018104.G, LUS10000011.G, LUS10000833.G, LUS10034915.G, LUS10036834.G, LUS10005095.G, LUS10022411.G, LUS10011285.G, LUS10011315.G, LUS10029661.G, LUS10010458.G, LUS10020821.G, LUS10024151.G, LUS10008325.G, LUS10022606.G, LUS10007856.G, LUS10014408.G, LUS10021505.G, LUS10028158.G, LUS10025636.G, LUS10018200.G, LUS10027306.G, LUS10003819.G, LUS10023909.G, LUS10031930.G, LUS10003028.G, LUS10002734.G, LUS10008651.G, LUS10035091.G, LUS10028062.G, LUS10012689.G, LUS10001377.G, LUS10042858.G, LUS10039011.G, LUS10039507.G, LUS10015456.G, LUS10040664.G, LUS10018240.G, LUS10018241.G, LUS10038319.G, LUS10028287.G, LUS10009891.G, LUS10009894.G, LUS10036182.G, LUS10000649.G, LUS10014845.G, LUS10040199.G
